16S rRNA modification in Polycladomyces abyssicola JIR-001

Genome GCF_018326425.1 (Bacilli); 11 of 16 orthologous groups present.

- RsmA, 16S rRNA A1518 and A1519 N6-dimethyltransferase RsmA/KsgA/DIM1 (COG0030; EC 2.1.1.182): KI215_RS00325 (WP_212773682.1, 298 aa)
  adenosine(1518)/adenosine(1519) in 16S rRNA + 4 S-adenosyl-L-methionine = N(6)-dimethyladenosine(1518)/N(6)-dimethyladenosine(1519) in 16S rRNA + 4 S-adenosyl-L-homocysteine + 4 H(+)
- RsmB, 16S rRNA C967 or C1407 C5-methylase, RsmB/RsmF family (COG0144; EC 2.1.1.176): KI215_RS04760 (WP_212774426.1, 456 aa), KI215_RS09745 (WP_212772557.1, 453 aa)
  cytidine(967) in 16S rRNA + S-adenosyl-L-methionine = 5-methylcytidine(967) in 16S rRNA + S-adenosyl-L-homocysteine + H(+)
- RsmC, 16S rRNA G1207 or 23S rRNA G1835 methylase RsmC/RlmG (COG2813; EC 2.1.1.172;EC 2.1.1.174): KI215_RS00870 (WP_212773780.1, 203 aa)
  guanosine(1207) in 16S rRNA + S-adenosyl-L-methionine = N(2)-methylguanosine(1207) in 16S rRNA + S-adenosyl-L-homocysteine + H(+); guanosine(1835) in 23S rRNA + S-adenosyl-L-methionine = N(2)-methylguanosine(1835) in 23S rRNA + S-adenosyl-L-homocysteine + H(+)
- RsmD, 16S rRNA G966 N2-methylase RsmD (COG0742; EC 2.1.1.171): KI215_RS09635 (WP_212772540.1, 186 aa)
  guanosine(966) in 16S rRNA + S-adenosyl-L-methionine = N(2)-methylguanosine(966) in 16S rRNA + S-adenosyl-L-homocysteine + H(+)
- RsmE, 16S rRNA U1498 N3-methylase RsmE (COG1385; EC 2.1.1.193): KI215_RS10975 (WP_212772770.1, 248 aa)
  uridine(1498) in 16S rRNA + S-adenosyl-L-methionine = N(3)-methyluridine(1498) in 16S rRNA + S-adenosyl-L-homocysteine + H(+)
- RsmG, 16S rRNA G527 N7-methylase RsmG (COG0357; EC 2.1.1.170): KI215_RS15795 (WP_212773627.1, 239 aa)
  guanosine(527) in 16S rRNA + S-adenosyl-L-methionine = N(7)-methylguanosine(527) in 16S rRNA + S-adenosyl-L-homocysteine
- RmsH, 16S rRNA C1402 N4-methylase RsmH (COG0275; EC 2.1.1.199): KI215_RS02440 (WP_212774014.1, 193 aa), KI215_RS10080 (WP_212772614.1, 310 aa)
  cytidine(1402) in 16S rRNA + S-adenosyl-L-methionine = N(4)-methylcytidine(1402) in 16S rRNA + S-adenosyl-L-homocysteine + H(+)
- RsmI, 16S rRNA C1402 (ribose-2'-O) methylase RsmI (COG0313; EC 2.1.1.198): KI215_RS00235 (WP_212773668.1, 294 aa)
  cytidine(1402) in 16S rRNA + S-adenosyl-L-methionine = 2'-O-methylcytidine(1402) in 16S rRNA + S-adenosyl-L-homocysteine + H(+)
- RimM, 16S rRNA maturation factor RimM (COG0806): KI215_RS09515 (WP_212772517.1, 174 aa)
- RsuA, 16S rRNA U516 or 23S rRNA U2605 pseudouridylate synthase RsuA (COG1187; EC 5.4.99.19): KI215_RS04830 (WP_212774438.1, 248 aa), KI215_RS07490 (WP_212774900.1, 238 aa)
  uridine(516) in 16S rRNA = pseudouridine(516) in 16S rRNA
- YbeY, 16S rRNA maturation RNase YbeY (COG0319): KI215_RS10890 (WP_212772755.1, 155 aa)
Not found in this genome: IMP4 (COG2136), Nop10 (COG2260), Tsr3 (COG2042), GAR1 (COG3277), RlmE (COG0293)
